TSNAX: predicted functional interactions
Reactome functional interaction network. Organism: Homo sapiens.

- TSNAX has a predicted functional interaction (classifier score) with ASF1B (0.89).